L-cysteine biosynthesis in Dyadobacter fermentans DSM 18053

Class: Amino-acid biosynthesis. Proteins placed by automatic annotation (unreviewed entries).

Sub-pathway: L-cysteine from L-serine
Step 2 of 2: cysteine synthase (EC 2.5.1.47). Genes: Dfer_3252 (C6W7I6)
  O-acetyl-L-serine + hydrogen sulfide = L-cysteine + acetate [RHEA:14829]
